One subsystem of ecModel_batch_curated (Yeast-Species-GEMs, ec_Naumovozyma_castellii_GEM), a genome-scale metabolic model of Naumovozyma castellii: 74 reactions and 52 genes.

- (R)-lactate [cytoplasm] + 2 ferricytochrome c [mitochondrion] -> 2 ferrocytochrome c [mitochondrion] + pyruvate [cytoplasm]. (R)-lactate:ferricytochrome-c 2-oxidoreductase (EC 1.1.2.4, 1.1.99.-), encoded by (G0VHJ4_NAUCC and G0VIK1_NAUCC) or (G0VHJ4_NAUCC and G0VG03_NAUCC) or (G0V929_NAUCC and G0VHJ4_NAUCC) or (G0V929_NAUCC and G0VHJ4_NAUCC) or (G0VHJ4_NAUCC and G0VIK1_NAUCC) or (G0VHJ4_NAUCC and G0VG03_NAUCC).
- ATP + bicarbonate + pyruvate -> pmet_r_0958 in the cytoplasm. pyruvate carboxylase (arm), encoded by G0VIY0_NAUCC or G0VIY1_NAUCC.
- pmet_r_0958 + 4.6296e-06 prot_G0VIY0 -> ADP + H+ + oxaloacetate + phosphate in the cytoplasm. pyruvate carboxylase (No1), encoded by G0VIY0_NAUCC.
- ATP + oxaloacetate -> ADP + CO2 + phosphoenolpyruvate in the cytoplasm. phosphoenolpyruvate carboxykinase (EC 4.1.1.49), encoded by G0V5Y5_NAUCC.
- ADP + H+ + phosphoenolpyruvate -> pmet_r_0962 in the cytoplasm. pyruvate kinase (arm), encoded by KPYK_NAUCC or NCAS0E02380.
- pmet_r_0962 + 1.1973e-06 prot_Q875Z9 -> ATP + pyruvate in the cytoplasm. pyruvate kinase (No1), encoded by KPYK_NAUCC.
- pmet_r_0962 + 1.1973e-06 prot_G0VFP1 -> ATP + pyruvate in the cytoplasm. pyruvate kinase (No2), encoded by NCAS0E02380.
- H+ + NADH + oxaloacetate + 6.101e-08 prot_G0VD84 -> (S)-malate + NAD in the cytoplasm. malate dehydrogenase, cytoplasmic (reversible) (No1), encoded by G0VD84_NAUCC.
- (S)-malate -> fumarate + H2O in the cytoplasm. fumarase, cytoplasmic (reversible) (EC 4.2.1.2), encoded by G0VE52_NAUCC.
- fumarate + H2O -> (S)-malate in the cytoplasm. fumarase, cytoplasmic (EC 4.2.1.2), encoded by G0VE52_NAUCC.
- (S)-malate + NAD + 1.5432e-05 prot_G0VD84 -> H+ + NADH + oxaloacetate in the cytoplasm. malate dehydrogenase, cytoplasmic (No1), encoded by G0VD84_NAUCC.
- pmet_r_0958 + 4.6296e-06 prot_G0VIY1 -> ADP + H+ + oxaloacetate + phosphate in the cytoplasm. pyruvate carboxylase (No2), encoded by G0VIY1_NAUCC.
- (R)-lactate + 2 ferricytochrome c -> 2 ferrocytochrome c + pyruvate in the mitochondrion. (R)-lactate:ferricytochrome-c 2-oxidoreductase (EC 1.1.2.4, 1.1.99.-), encoded by (G0VIK1_NAUCC and G0VHJ4_NAUCC) or (G0VIK1_NAUCC and G0VHJ4_NAUCC) or (G0VG03_NAUCC and G0VHJ4_NAUCC) or (G0VG03_NAUCC and G0VHJ4_NAUCC).
- CoA [mitochondrion] + NAD [mitochondrion] + pyruvate [mitochondrion] + 3.9739e-06 prot_G0VKJ3 [cytoplasm] + 3.9739e-06 prot_G0V725 [cytoplasm] + 3.9739e-06 prot_G0V9G1 [cytoplasm] + 3.9739e-06 prot_G0VIE2 [cytoplasm] + 3.9739e-06 prot_G0VIX5 [cytoplasm] -> acetyl-CoA [mitochondrion] + CO2 [mitochondrion] + NADH [mitochondrion]. pyruvate dehydrogenase (No1), encoded by G0VIX5_NAUCC and G0V9G1_NAUCC and NCAS0J00500 and G0V725_NAUCC and G0VIE2_NAUCC.
- 3-methyl-2-oxobutanoate + acetyl-CoA + H2O -> 2-isopropylmalate + CoA + H+ in the mitochondrion. 2-isopropylmalate synthase (EC 2.3.3.13), encoded by G0VA45_NAUCC.
- 2 acetyl-CoA -> acetoacetyl-CoA + CoA in the mitochondrion. acetyl-CoA C-acetyltransferase (EC 2.3.1.9), encoded by G0VCN0_NAUCC.
- acetoacetyl-CoA + CoA -> 2 acetyl-CoA in the mitochondrion. acetyl-CoA C-acetyltransferase (reversible) (EC 2.3.1.9), encoded by G0VCN0_NAUCC.
- acetyl-CoA + ATP + bicarbonate -> ADP + H+ + malonyl-CoA + phosphate in the mitochondrion. acetyl-Coa carboxylase (EC 6.3.4.14, 6.4.1.2), encoded by NCAS0D04380.
- 2-oxoglutarate + acetyl-CoA + H2O -> CoA + H+ + homocitrate in the mitochondrion. homocitrate synthase (EC 2.3.3.14), encoded by NCAS0E03640 or NCAS0E03640.
- acetyl-CoA [mitochondrion] + H2O [mitochondrion] + 8.7904e-06 prot_G0V9M4 [cytoplasm] -> acetate [mitochondrion] + CoA [mitochondrion] + H+ [mitochondrion]. acetyl-CoA hydrolase (No1), encoded by G0V9M4_NAUCC.
- acetate + ATP + CoA -> pmet_r_0113 in the mitochondrion. acetyl-CoA synthetase (arm), encoded by G0V773_NAUCC or NCAS0C03040 or NCAS0B03240.
- 4.1708e-06 prot_G0V773 [cytoplasm] + pmet_r_0113 [mitochondrion] -> acetyl-CoA [mitochondrion] + AMP [mitochondrion] + diphosphate [mitochondrion]. acetyl-CoA synthetase (No1), encoded by G0V773_NAUCC.
- acetyl-CoA [mitochondrion] + succinate [mitochondrion] + 8.7904e-06 prot_G0V9M4 [cytoplasm] -> acetate [mitochondrion] + succinyl-CoA [mitochondrion]. succinyl-CoA:acetate CoA transferase (reversible) (No1), encoded by G0V9M4_NAUCC.
- acetate [mitochondrion] + succinyl-CoA [mitochondrion] + 8.7904e-06 prot_G0V9M4 [cytoplasm] -> acetyl-CoA [mitochondrion] + succinate [mitochondrion]. succinyl-CoA:acetate CoA transferase (No1), encoded by G0V9M4_NAUCC.
- 4.1708e-06 prot_G0VCT4 [cytoplasm] + pmet_r_0113 [mitochondrion] -> acetyl-CoA [mitochondrion] + AMP [mitochondrion] + diphosphate [mitochondrion]. acetyl-CoA synthetase (No2), encoded by NCAS0C03040.
- 4.1708e-06 prot_G0VBT2 [cytoplasm] + pmet_r_0113 [mitochondrion] -> acetyl-CoA [mitochondrion] + AMP [mitochondrion] + diphosphate [mitochondrion]. acetyl-CoA synthetase (No3), encoded by NCAS0B03240.
- (S)-lactate [cytoplasm] + 2 ferricytochrome c [mitochondrion] -> 2 ferrocytochrome c [mitochondrion] + pyruvate [cytoplasm]. (S)-lactate:ferricytochrome-c 2-oxidoreductase (EC 1.1.2.3), encoded by (G0VHJ4_NAUCC and NCAS0A02780) or (G0VHJ4_NAUCC and NCAS0A02780).
- acetaldehyde + H2O + NAD -> acetate + 2 H+ + NADH in the mitochondrion. aldehyde dehydrogenase (acetylaldehyde, NAD) (EC 1.2.1.5), encoded by G0VCK2_NAUCC or G0VJM5_NAUCC or G0VFZ0_NAUCC.
- acetaldehyde + H2O + NADP(+) -> acetate + 2 H+ + NADPH in the mitochondrion. aldehyde dehydrogenase (acetylaldehyde, NADP) (EC 1.2.1.5), encoded by G0VCK2_NAUCC or G0VJM5_NAUCC or G0VFZ0_NAUCC.
- H2O + indol-3-ylacetaldehyde + NAD -> 2 H+ + indole-3-acetate + NADH in the mitochondrion. aldehyde dehydrogenase (indole-3-acetaldehyde, NAD) (EC 1.2.1.5), encoded by G0VCK2_NAUCC or G0VJM5_NAUCC or G0VFZ0_NAUCC.
- H2O + indol-3-ylacetaldehyde + NADP(+) -> 2 H+ + indole-3-acetate + NADPH in the mitochondrion. aldehyde dehydrogenase (indole-3-acetaldehyde, NADP) (EC 1.2.1.5), encoded by G0VCK2_NAUCC or G0VJM5_NAUCC or G0VFZ0_NAUCC.
- 4-aminobutanal + H2O + NAD -> gamma-aminobutyrate + 2 H+ + NADH in the mitochondrion. Aminobutyraldehyde dehydrogenase (EC 1.2.1.5), encoded by G0VCK2_NAUCC or G0VJM5_NAUCC or G0VFZ0_NAUCC.
- H+ + methylglyoxal + NADPH -> (S)-lactaldehyde + NADP(+) in the cytoplasm. L-lactaldehyde:NADP+ 1-oxidoreductase (EC 1.1.1.-, 1.1.1.21, 1.1.1.265, 1.1.1.283), encoded by NCAS0D03480 or Naumovozyma_castellii@Seq_1452 or G0V6X6_NAUCC or NCAS0A03090 or NCAS0C05270 or NCAS0G03820 or NCAS0D02420 or NCAS0H00790 or NCAS0A03400 or NCAS0D04850 or NCAS0A07210 or NCAS0C05980 or G0VII4_NAUCC.
- acetaldehyde + H2O + NADP(+) -> acetate + 2 H+ + NADPH in the cytoplasm. aldehyde dehydrogenase (acetaldehyde, NADP) (EC 1.2.1.4), encoded by G0VCK2_NAUCC or G0VJM5_NAUCC or G0VFZ0_NAUCC.
- acetate + ATP + CoA -> pmet_r_0112 in the cytoplasm. acetyl-CoA synthetase (arm), encoded by G0V773_NAUCC or NCAS0C03040 or NCAS0B03240.
- pmet_r_0112 + 4.1708e-06 prot_G0V773 -> acetyl-CoA + AMP + diphosphate in the cytoplasm. acetyl-CoA synthetase (No1), encoded by G0V773_NAUCC.
- 3-methyl-2-oxobutanoate + acetyl-CoA + H2O -> 2-isopropylmalate + CoA + H+ in the cytoplasm. 2-isopropylmalate synthase (EC 2.3.3.13), encoded by G0VA45_NAUCC.
- 2 acetyl-CoA -> acetoacetyl-CoA + CoA in the cytoplasm. acetyl-CoA C-acetyltransferase (EC 2.3.1.9), encoded by G0VCN0_NAUCC.
- acetoacetyl-CoA + CoA -> 2 acetyl-CoA in the cytoplasm. acetyl-CoA C-acetyltransferase (reversible) (EC 2.3.1.9), encoded by G0VCN0_NAUCC.
- acetyl-CoA + ATP + bicarbonate -> ADP + H+ + malonyl-CoA + phosphate in the cytoplasm. acetyl-CoA carboxylase, reaction (EC 6.3.4.14), encoded by G0V900_NAUCC and NCAS0D04380.
- acetyl-CoA + glyoxylate + H2O -> pmet_r_0716 in the cytoplasm. malate synthase (arm), encoded by G0VIA3_NAUCC or G0VES9_NAUCC.
- pmet_r_0716 + 9.992e-06 prot_G0VIA3 -> (S)-malate + CoA + H+ in the cytoplasm. malate synthase (No1), encoded by G0VIA3_NAUCC.
- pmet_r_0716 + 9.992e-06 prot_G0VES9 -> (S)-malate + CoA + H+ in the cytoplasm. malate synthase (No2), encoded by G0VES9_NAUCC.
- pmet_r_0112 + 4.1708e-06 prot_G0VCT4 -> acetyl-CoA + AMP + diphosphate in the cytoplasm. acetyl-CoA synthetase (No2), encoded by NCAS0C03040.
- pmet_r_0112 + 4.1708e-06 prot_G0VBT2 -> acetyl-CoA + AMP + diphosphate in the cytoplasm. acetyl-CoA synthetase (No3), encoded by NCAS0B03240.
- H2O + indol-3-ylacetaldehyde + NADP(+) -> 2 H+ + indole-3-acetate + NADPH in the cytoplasm. aldehyde dehydrogenase (indole-3-acetaldehyde, NADP) (EC 1.2.1.4), encoded by G0VCK2_NAUCC or G0VJM5_NAUCC or G0VFZ0_NAUCC.
- acetate + ATP + CoA -> pmet_r_0114 in the nucleus. acetyl-CoA synthetase nuclear (arm), encoded by G0V773_NAUCC or NCAS0C03040 or NCAS0B03240.
- 4.1708e-06 prot_G0V773 [cytoplasm] + pmet_r_0114 [nucleus] -> acetyl-CoA [nucleus] + AMP [nucleus] + diphosphate [nucleus]. acetyl-CoA synthetase nuclear (No1), encoded by G0V773_NAUCC.
- 2-oxoglutarate + acetyl-CoA + H2O -> CoA + H+ + homocitrate in the nucleus. homocitrate synthase (EC 2.3.3.14), encoded by NCAS0E03640 or NCAS0E03640.
- 4.1708e-06 prot_G0VCT4 [cytoplasm] + pmet_r_0114 [nucleus] -> acetyl-CoA [nucleus] + AMP [nucleus] + diphosphate [nucleus]. acetyl-CoA synthetase nuclear (No2), encoded by NCAS0C03040.
- 4.1708e-06 prot_G0VBT2 [cytoplasm] + pmet_r_0114 [nucleus] -> acetyl-CoA [nucleus] + AMP [nucleus] + diphosphate [nucleus]. acetyl-CoA synthetase nuclear (No3), encoded by NCAS0B03240.
- L-glycine [mitochondrion] + NAD [mitochondrion] + THF [mitochondrion] + 3.0899e-07 prot_G0V763 [cytoplasm] + 3.0899e-07 prot_G0V801 [cytoplasm] + 3.0899e-07 prot_G0VEH3 [cytoplasm] + 3.0899e-07 prot_G0VKJ3 [cytoplasm] -> 5,10-methylenetetrahydrofolate [mitochondrion] + ammonium [mitochondrion] + CO2 [mitochondrion] + NADH [mitochondrion]. glycine cleavage system (No1), encoded by G0V763_NAUCC and G0V801_NAUCC and NCAS0J00500 and G0VEH3_NAUCC.
- acetyl-CoA + glyoxylate + H2O -> pmet_r_0717 in the peroxisome. malate synthase (arm), encoded by G0VIA3_NAUCC or G0VES9_NAUCC.
- 9.992e-06 prot_G0VIA3 [cytoplasm] + pmet_r_0717 [peroxisome] -> (S)-malate [peroxisome] + CoA [peroxisome] + H+ [peroxisome]. malate synthase (No1), encoded by G0VIA3_NAUCC.
- (S)-malate [peroxisome] + NAD [peroxisome] + 1.5432e-05 prot_G0V668 [cytoplasm] -> H+ [peroxisome] + NADH [peroxisome] + oxaloacetate [peroxisome]. malate dehydrogenase, peroxisomal (No1), encoded by G0V668_NAUCC.
- H+ [peroxisome] + NADH [peroxisome] + oxaloacetate [peroxisome] + 6.101e-08 prot_G0V668 [cytoplasm] -> (S)-malate [peroxisome] + NAD [peroxisome]. malate dehydrogenase, peroxisomal (reversible) (No1), encoded by G0V668_NAUCC.
- 9.992e-06 prot_G0VES9 [cytoplasm] + pmet_r_0717 [peroxisome] -> (S)-malate [peroxisome] + CoA [peroxisome] + H+ [peroxisome]. malate synthase (No2), encoded by G0VES9_NAUCC.
- 5,10-methenyl-THF [mitochondrion] + H2O [mitochondrion] + 3.0899e-07 prot_G0V763 [cytoplasm] + 3.0899e-07 prot_G0V801 [cytoplasm] + 3.0899e-07 prot_G0VEH3 [cytoplasm] + 3.0899e-07 prot_G0VKJ3 [cytoplasm] -> 5-formyltetrahydrofolic acid [mitochondrion] + H+ [mitochondrion]. tetrahydrofolate aminomethyltransferase (No1), encoded by G0V763_NAUCC and G0V801_NAUCC and NCAS0J00500 and G0VEH3_NAUCC.
- fumarate + H2O -> (S)-malate in the mitochondrion. fumarase (EC 4.2.1.2), encoded by G0VE52_NAUCC.
- (S)-malate + NAD -> CO2 + NADH + pyruvate in the mitochondrion. malic enzyme (NAD) (EC 1.1.1.38), encoded by G0V6E7_NAUCC.
- (S)-malate + NADP(+) -> CO2 + NADPH + pyruvate in the mitochondrion. malic enzyme (NADP) (EC 1.1.1.38), encoded by G0V6E7_NAUCC.
- (S)-malate -> fumarate + H2O in the mitochondrion. fumarase (reversible) (EC 4.2.1.2), encoded by G0VE52_NAUCC.
- (S)-malate [mitochondrion] + NAD [mitochondrion] + 1.5432e-05 prot_G0VJG3 [cytoplasm] -> H+ [mitochondrion] + NADH [mitochondrion] + oxaloacetate [mitochondrion]. malate dehydrogenase (No1), encoded by G0VJG3_NAUCC.
- H+ [mitochondrion] + NADH [mitochondrion] + oxaloacetate [mitochondrion] + 6.101e-08 prot_G0VJG3 [cytoplasm] -> (S)-malate [mitochondrion] + NAD [mitochondrion]. malate dehydrogenase (reversible) (No1), encoded by G0VJG3_NAUCC.
- H+ [mitochondrion] + L-glycine [mitochondrion] + lipoamide [mitochondrion] + 4.2801e-07 prot_G0V763 [cytoplasm] + 4.2801e-07 prot_G0V801 [cytoplasm] + 4.2801e-07 prot_G0VEH3 [cytoplasm] + 4.2801e-07 prot_G0VKJ3 [cytoplasm] -> CO2 [mitochondrion] + S(8)-aminomethyldihydrolipoamide [mitochondrion]. glycine-cleavage complex (lipoamide) (No1), encoded by G0V763_NAUCC and G0V801_NAUCC and NCAS0J00500 and G0VEH3_NAUCC.
- S(8)-aminomethyldihydrolipoamide [mitochondrion] + THF [mitochondrion] + 3.0899e-07 prot_G0V763 [cytoplasm] + 3.0899e-07 prot_G0V801 [cytoplasm] + 3.0899e-07 prot_G0VEH3 [cytoplasm] + 3.0899e-07 prot_G0VKJ3 [cytoplasm] -> 5,10-methylenetetrahydrofolate [mitochondrion] + ammonium [mitochondrion] + dihydrolipoamide [mitochondrion]. glycine-cleavage system (lipoamide) (No1), encoded by G0V763_NAUCC and G0V801_NAUCC and NCAS0J00500 and G0VEH3_NAUCC.
- dihydrolipoamide + NAD -> pmet_r_0505 in the mitochondrion. glycine-cleavage complex (lipoamide) (arm), encoded by (G0V763_NAUCC and G0V801_NAUCC and NCAS0J00500 and G0VEH3_NAUCC) or (G0VBW9_NAUCC and NCAS0J00500 and G0V9W9_NAUCC).
- 3.0899e-07 prot_G0V763 [cytoplasm] + 3.0899e-07 prot_G0V801 [cytoplasm] + 3.0899e-07 prot_G0VEH3 [cytoplasm] + 3.0899e-07 prot_G0VKJ3 [cytoplasm] + pmet_r_0505 [mitochondrion] -> H+ [mitochondrion] + lipoamide [mitochondrion] + NADH [mitochondrion]. glycine-cleavage complex (lipoamide) (No1), encoded by G0V763_NAUCC and G0V801_NAUCC and NCAS0J00500 and G0VEH3_NAUCC.
- 2-oxoglutarate [mitochondrion] + H+ [mitochondrion] + lipoamide [mitochondrion] + 4.2801e-07 prot_G0VKJ3 [cytoplasm] + 4.2801e-07 prot_G0V9W9 [cytoplasm] + 4.2801e-07 prot_G0VBW9 [cytoplasm] -> CO2 [mitochondrion] + S(8)-succinyldihydrolipoamide [mitochondrion]. oxoglutarate dehydrogenase (lipoamide) (No1), encoded by G0VBW9_NAUCC and NCAS0J00500 and G0V9W9_NAUCC.
- CoA [mitochondrion] + S(8)-succinyldihydrolipoamide [mitochondrion] + 3.0899e-07 prot_G0VKJ3 [cytoplasm] + 3.0899e-07 prot_G0V9W9 [cytoplasm] + 3.0899e-07 prot_G0VBW9 [cytoplasm] -> dihydrolipoamide [mitochondrion] + succinyl-CoA [mitochondrion]. oxoglutarate dehydrogenase (dihydrolipoamide S-succinyltransferase) (No1), encoded by G0VBW9_NAUCC and NCAS0J00500 and G0V9W9_NAUCC.
- 3.0899e-07 prot_G0VKJ3 [cytoplasm] + pmet_r_0505 [mitochondrion] + 3.0899e-07 prot_G0V9W9 [cytoplasm] + 3.0899e-07 prot_G0VBW9 [cytoplasm] -> H+ [mitochondrion] + lipoamide [mitochondrion] + NADH [mitochondrion]. glycine-cleavage complex (lipoamide) (No2), encoded by G0VBW9_NAUCC and NCAS0J00500 and G0V9W9_NAUCC.
- H+ [mitochondrion] + L-glycine [mitochondrion] + lipoylprotein [mitochondrion] + 3.0899e-07 prot_G0V763 [cytoplasm] + 3.0899e-07 prot_G0V801 [cytoplasm] + 3.0899e-07 prot_G0VEH3 [cytoplasm] + 3.0899e-07 prot_G0VKJ3 [cytoplasm] -> CO2 [mitochondrion] + S(8)-aminomethyldihydrolipoylprotein [mitochondrion]. glycine-cleavage complex (lipoylprotein) (No1), encoded by G0V763_NAUCC and G0V801_NAUCC and NCAS0J00500 and G0VEH3_NAUCC.
- S(8)-aminomethyldihydrolipoylprotein [mitochondrion] + THF [mitochondrion] + 3.0899e-07 prot_G0V763 [cytoplasm] + 3.0899e-07 prot_G0V801 [cytoplasm] + 3.0899e-07 prot_G0VEH3 [cytoplasm] + 3.0899e-07 prot_G0VKJ3 [cytoplasm] -> 5,10-methylenetetrahydrofolate [mitochondrion] + ammonium [mitochondrion] + dihydrolipoylprotein [mitochondrion]. glycine-cleavage complex (lipoylprotein) (No1), encoded by G0V763_NAUCC and G0V801_NAUCC and NCAS0J00500 and G0VEH3_NAUCC.
- dihydrolipoylprotein [mitochondrion] + NAD [mitochondrion] + 3.0899e-07 prot_G0V763 [cytoplasm] + 3.0899e-07 prot_G0V801 [cytoplasm] + 3.0899e-07 prot_G0VEH3 [cytoplasm] + 3.0899e-07 prot_G0VKJ3 [cytoplasm] -> H+ [mitochondrion] + lipoylprotein [mitochondrion] + NADH [mitochondrion]. glycine-cleavage complex (lipoylprotein) (No1), encoded by G0V763_NAUCC and G0V801_NAUCC and NCAS0J00500 and G0VEH3_NAUCC.

Subsystem: Pyruvate metabolism